# CBY2
Organism: Homo sapiens
Evidence: text mining, prediction, high-throughput screens or automatic expansion of pathway diagrams; not curated as such by hand
Identifier: Q8NA61
Protein name: Protein chibby homolog 2

Text-mined or predicted regulation:
- Transcription factors without a cited paper, each regulates transcription of CBY2: CTCF, FOXA1 [PAZAR, DoRothEA confidence D]; ESR1 [HOCOMOCO, JASPAR, PAZAR, DoRothEA confidence C]; GATA2 [JASPAR, PAZAR, DoRothEA confidence C]; GATA3 [HOCOMOCO, PAZAR, DoRothEA confidence C]; SPI1 [ENCODE-proximal]